Organism: Helicobacter fennelliae MRY12-0050. Proteins placed by automatic annotation (unreviewed entries).

Sub-pathway: GDP-L-fucose from GDP-alpha-D-mannose
Step 2 of 2: GDP-L-fucose synthase (EC 1.1.1.271). Genes: fcl (HFN_1260, T1D485)
  GDP-beta-L-fucose + NADP(+) = GDP-4-dehydro-alpha-D-rhamnose + NADPH + H(+) [RHEA:18885]

Pathway: GDP-L-fucose biosynthesis via de novo pathway (nucleotide-sugar biosynthesis) in Helicobacter fennelliae MRY12-0050.
